# Insulin resistance - Ornithorhynchus anatinus (platypus)
KEGG pathway oaa04931
Organism: Ornithorhynchus anatinus (platypus) (Eukaryotes > Animals > Mammals > Monotremata)
Derived from the reference map by orthology, which does not show that the pathway is active here.
Class: Human Diseases > Endocrine and metabolic disease

Insulin resistance is a condition where cells become resistant to the effects of insulin. It is often found in people with health disorders, including obesity, type 2 diabetes mellitus, non-alcoholic fatty liver disease, and cardiovascular diseases. In this diagram multiple mechanisms underlying insulin resistance are shown: (a) increased phosphorylation of IRS (insulin receptor substrate) protein through serine/threonine kinases, such as JNK1 and IKKB, and protein kinase C, (b) increased IRS-1 proteasome degradation via mTOR signaling pathway, (c) decreased activation of signaling molecules including PI3K and AKT, (d) increase in activity of phosphatases including PTPs, PTEN, and PP2A. Regulatory actions such as oxidative stress, mitochondrial dysfunction, accumulation of intracellular lipid derivatives (diacylglycrol and ceramides), and inflammation (via IL-6 and TNFA) contribute to these mechanisms. Consequently, insulin resistance causes reduced GLUT4 translocation, resulting in glucose takeup and glycogen synthesis in skeletal muscle as well as increased hepatic gluconeogenesis and decreased glycogen synthesis in liver. At the bottom of the diagram, interplay between O-GlcNAcylation and serine/threonine phosphorylation is shown. Studies suggested that elevated O-GlcNAc level was correlated to high glucose-induced insulin resistance. Donor UDP-GlcNAc is induced through hexosamine biosynthesis pathway and added to proteins by O-GlcNAc transferase. Elevation of O-GlcNAc modification alters phosphorylation and function of key insulin signaling proteins including IRS-1, PI3K, PDK1, Akt and other transcription factor and cofactors, resulting in the attenuation of insulin signaling cascade.

Interactions and regulation (reference wiring, genes placed by orthology):
PTPN1 group (PTPN1, PTPN11, PTPRF, 100086381 [PTPN11]) inhibits INSR.
PTPN1 group inhibits IRS1 by dephosphorylation.
INSR activates IRS1 by phosphorylation.
IRS1 activates PIK3CA group (PIK3CA, PIK3CD, PIK3CB, PIK3R2, PIK3R3, PIK3R1).
PIK3CA group activates PRKCZ.
INS indirectly activates RPS6KA2 group (RPS6KA2, RPS6KA1, RPS6KA3, RPS6KA6).
INS activates INSR.
RPS6KA2 group activates PPP1CC group (PPP1CC, PPP1CB, PPP1CA, PPP1R3C, PPP1R3B, PPP1R3A, PPP1R3D, PPP1R3E, 100091257 [PPP1R3]) by phosphorylation.
PPP1CC group activates GYS1/GYS2 by dephosphorylation.
GYS1/GYS2 activates Starch.
PRKCB inhibits INSR by phosphorylation.
MTOR activates RPS6KB1/RPS6KB2 by phosphorylation.
RPS6KB1/RPS6KB2 inhibits IRS1 by phosphorylation.
GSK3B inhibits GYS1/GYS2 by phosphorylation.
PRKAA1 group (PRKAA1, PRKAA2, PRKAB2, PRKAB1, PRKAG1, PRKAG2, PRKAG3) inhibits ACACB by phosphorylation.
Malonyl-CoA inhibits CPT1B.
N-Acylsphingosine activates PRKCQ/PRKCB/PRKCD and PTPA.
PRKCQ/PRKCB/PRKCD inhibits IRS1 by phosphorylation.
PTPA inhibits AKT1/AKT3/AKT2 by dephosphorylation.
INS indirectly activates NR1H3/NR1H2 and SREBF1.
INSR activates IRS2 by phosphorylation.
IRS1 activates PIK3CA group.
IRS2 activates PIK3CA group.
NR1H3/NR1H2 indirectly activates SREBF1.
SREBF1 induces expression of ACACB.
PPP1CC group indirectly inhibits PYGL/PYGM/PYGB by dephosphorylation.
PYGL/PYGM/PYGB indirectly activates D-Glucose.
D-Fructose acts indirectly on PPARGC1B.
D-Fructose indirectly activates MLXIP/MLX/MLXIPL.
PPARGC1B activates SREBF1 and MLXIP/MLX/MLXIPL.
MLXIP/MLX/MLXIPL induces expression of ACACB.
D-Glucose acts indirectly on PTPA.
PTPA activates MLXIP/MLX/MLXIPL by dephosphorylation.
PPARGC1A activates PPARA.
FOXO1 induces expression of PCK1/PCK2 and G6PC2/G6PC3/G6PC1.
G6PC2/G6PC3/G6PC1 indirectly activates D-Glucose.
PCK1/PCK2 indirectly activates D-Glucose.
Malonyl-CoA inhibits CPT1B/CPT1A.
Diacylglycerol activates PRKCE and IKBKB.
PRKCE activates MAPK9/MAPK8/MAPK10.
PRKCE inhibits INSR by phosphorylation.
MAPK9/MAPK8/MAPK10 inhibits IRS2 by phosphorylation.
INSR activates OGT by phosphorylation.
IRS1 activates PIK3CA group by phosphorylation.
PIK3CA group activates Phosphatidylinositol-3,4,5-trisphosphate.
Phosphatidylinositol-3,4,5-trisphosphate activates PDPK1.
PDPK1 activates AKT1/AKT3/AKT2 by phosphorylation.
AKT1/AKT3/AKT2 activates NOS3 by phosphorylation.
AKT1/AKT3/AKT2 inhibits GSK3B and FOXO1 by phosphorylation.
NOS3 activates Nitric oxide.
GYS1/GYS2 glycosylates OGT.
GYS1/GYS2 activates (Gal)3 (GlcNAc)4 (Man)3.
OGT inhibits IRS1, PIK3CA group, PDPK1 and AKT1/AKT3/AKT2 by glycosylation.
OGT glycosylates NOS3, GSK3B, NR1H3/NR1H2 and MLXIP/MLX/MLXIPL.
PTEN inhibits Phosphatidylinositol-3,4,5-trisphosphate by dephosphorylation.
OGA indirectly inhibits OGT.
IL6 indirectly activates STAT3.
STAT3 induces expression of SOCS3.
SOCS3 indirectly inhibits IRS1.
Nitric oxide inhibits IRS1.
TNF activates TNFRSF1A.
TNFRSF1A indirectly activates MAPK9/MAPK8/MAPK10 and IKBKB.
IKBKB phosphorylates NFKBIA.
IKBKB inhibits IRS1 by phosphorylation.
NFKBIA dissociates from NFKB1/RELA.
NFKB1/RELA indirectly activates NOS3.
NFKB1/RELA induces expression of IL6 and TNF.
NOS3 indirectly activates Nitric oxide.
MAPK9/MAPK8/MAPK10 inhibits IRS1 by phosphorylation.
SOCS3 acts indirectly on SREBF1.
SOCS3 inhibits IRS1 and IRS2.
SREBF1 indirectly inhibits IRS2.
IKBKB inhibits IRS2 by phosphorylation.
OGT glycosylates CRTC2 and FOXO1.
CRTC2 activates CREB1 group (CREB1, CREB3L1, CREB3L3, CREB3L2, CREB3, CREB5).
CREB1 group indirectly activates PPARGC1A.
PPARGC1A activates OGT.

Genes:
MAPK9 (100073424): mitogen-activated protein kinase 9 [K04440; EC 2.7.11.24]
GFPT1 (100073443): glutamine--fructose-6-phosphate aminotransferase [isomerizing] 1 isoform X1 [K00820; EC 2.6.1.16]
PIK3CA (100073788): phosphatidylinositol-4 [K00922; EC 2.7.1.153]
CD36 (100073807): CD36 molecule (thrombospondin receptor) [K06259]
GFPT2 (100073861): glutamine-fructose-6-phosphate transaminase 2 [K00820; EC 2.6.1.16]
PCK1 (100073969): phosphoenolpyruvate carboxykinase [K01596; EC 4.1.1.32]
CPT1B (100073995): carnitine O-palmitoyltransferase 1 [K08765, K19523; EC 2.3.1.21, 2.3.1.21]
PRKCB (100074181): protein kinase C beta type isoform X1 [K19662; EC 2.7.11.13]
PIK3CD (100074273): phosphatidylinositol 4,5-bisphosphate 3-kinase catalytic subunit delta isoform isoform X1 [K00922; EC 2.7.1.153]
PTEN (100074365): phosphatidylinositol-3 [K01110; EC 3.1.3.16, 3.1.3.48, 3.1.3.67]
PPP1CC (100074395): serine/threonine-protein phosphatase PP1-gamma catalytic subunit-like [K06269; EC 3.1.3.16]
GYS1 (100074446): glycogen synthase 1 (muscle) [K00693; EC 2.4.1.11]
SLC2A1 (100074548): solute carrier family 2, facilitated glucose transporter member 1 isoform X1 [K07299]
RELA (100074633): transcription factor p65-like [K04735]
MLXIP (100074728): MAX-like protein X [K09113]
SLC27A2 (100075331): solute carrier family 27 (fatty acid transporter), member 2 [K08746; EC 6.2.1.-, 6.2.1.3]
PRKAA1 (100075352): protein kinase, AMP-activated, alpha 1 catalytic subunit [K07198; EC 2.7.11.31]
PPARGC1B (100075366): peroxisome proliferator-activated receptor gamma coactivator 1-beta [K17962]
PPP1R3C (100075652): protein phosphatase 1 regulatory subunit 3C-like [K07189]
MAPK8 (100076033): mitogen-activated protein kinase 8 [K04440; EC 2.7.11.24]
CREB3L1 (100076562): cyclic AMP-responsive element-binding protein 3-like protein 1-like [K09048]
PPARA (100076848): peroxisome proliferator-activated receptor alpha-like [K07294]
ACACB (100076923): acetyl-CoA carboxylase beta [K01946; EC 6.4.1.2, 6.3.4.14, 2.1.3.15]
PTPN1 (100077166): tyrosine-protein phosphatase non-receptor type 1-like [K05696; EC 3.1.3.48]
RPS6KA2 (100077380): ribosomal protein S6 kinase alpha-2-like [K04373; EC 2.7.11.1]
PTPA (100077508): serine/threonine-protein phosphatase 2A activator [K17605]
TBC1D4 (100077864): TBC1 domain family member 4 isoform X1 [K17902]
CREB3L3 (100078176): cyclic AMP-responsive element-binding protein 3-like protein 3-like [K09048]
PTPRF (100078392): receptor-type tyrosine-protein phosphatase F-like [K05695; EC 3.1.3.48]
PPP1CB (100078635): serine/threonine-protein phosphatase PP1-beta catalytic subunit-like [K06269; EC 3.1.3.16]
RPS6KB1 (100078852): ribosomal protein S6 kinase beta-1-like [K04688; EC 2.7.11.1]
IKBKB (100078925): inhibitor of kappa light polypeptide gene enhancer in B-cells, kinase beta [K07209; EC 2.7.11.10]
INSR (100079104): insulin receptor [K04527; EC 2.7.10.1]
PPP1R3B (100079515): protein phosphatase 1 regulatory subunit 3B-like [K07189]
SREBF1 (100079611): sterol regulatory element binding transcription factor 1 [K07197]
MTOR (100079751): mechanistic target of rapamycin (serine/threonine kinase) [K07203; EC 2.7.11.1]
PPP1R3A (100080024): protein phosphatase 1 regulatory subunit 3A-like [K07189]
PIK3R2 (100080187): phosphoinositide-3-kinase, regulatory subunit 2 (beta) [K02649]
CREB5 (100080655): cyclic AMP-responsive element-binding protein 5-like [K09047]
PRKAG1 (100080957): 5'-AMP-activated protein kinase subunit gamma-1 [K07200]
AKT1 (100081473): RAC-alpha serine/threonine-protein kinase-like [K04456; EC 2.7.11.1]
PPARGC1A (100081496): peroxisome proliferator-activated receptor gamma, coactivator 1 alpha [K07202]
CPT1A (100081561): carnitine O-palmitoyltransferase 1, liver isoform [K08765; EC 2.3.1.21]
RPS6KA1 (100081928): ribosomal protein S6 kinase alpha-1 isoform X1 [K04373; EC 2.7.11.1]
PIK3R3 (100082075): phosphatidylinositol 3-kinase regulatory subunit gamma-like [K02649]
FOXO1 (100082288): forkhead box protein O1-like [K07201]
PRKAG2 (100082459): 5'-AMP-activated protein kinase subunit gamma-2-like [K07200]
MAPK10 (100082590): uncharacterized LOC100082590 [K04440; EC 2.7.11.24]
PRKAG3 (100082856): 5'-AMP-activated protein kinase subunit gamma-3 [K07200]
G6PC2 (100083297): glucose-6-phosphatase 2-like [K01084; EC 3.1.3.9]
IL6 (100083298): interleukin-6-like [K05405]
AKT3 (100083320): RAC-gamma serine/threonine-protein kinase-like [K04456; EC 2.7.11.1]
RPS6KA3 (100083378): uncharacterized LOC100083378 [K04373; EC 2.7.11.1]
PRKAB2 (100083731): 5'-AMP-activated protein kinase subunit beta-2-like [K07199]
NFKB1 (100083819): nuclear factor NF-kappa-B p105 subunit-like [K02580]
PYGL (100084785): glycogen phosphorylase [K00688; EC 2.4.1.1]
PYGM (100084973): glycogen phosphorylase, muscle form [K00688; EC 2.4.1.1]
PRKCQ (100085025): protein kinase C, theta [K06068, K18052; EC 2.7.11.13, 2.7.11.13]
MLX (100085135): max-like protein X isoform X1 [K09113]
TNF (100085643): tumor necrosis factor-like [K03156]
TNFRSF1A (100085735): tumor necrosis factor receptor superfamily member 1A isoform X1 [K03158]
PYGB (100085834): glycogen phosphorylase, brain form [K00688; EC 2.4.1.1]
PIK3CB (100086270): phosphatidylinositol-4,5-bisphosphate 3-kinase, catalytic subunit beta [K00922; EC 2.7.1.153]
100086381: tyrosine-protein phosphatase non-receptor type 11-like [K07293; EC 3.1.3.48]
SLC2A2 (100086793): solute carrier family 2 [K07593]
OGA (100086916): protein O-GlcNAcase [K15719; EC 3.2.1.169, 2.3.1.48]
RPS6KB2 (100087780): serine/threonine-protein kinase psk1-like [K04688; EC 2.7.11.1]
STAT3 (100087932): signal transducer and activator of transcription 3 isoform X2 [K04692]
PRKCD (100088214): protein kinase C delta type isoform X3 [K06068; EC 2.7.11.13]
NR1H3 (100088231): oxysterols receptor LXR-alpha-like [K08536]
SLC27A1 (100088247): long-chain fatty acid transport protein 1-like [K08745; EC 6.2.1.-]
PRKAA2 (100088284): 5'-AMP-activated protein kinase catalytic subunit alpha-2 isoform X1 [K07198; EC 2.7.11.31]
PCK2 (100088404): phosphoenolpyruvate carboxykinase 2 (mitochondrial) [K01596; EC 4.1.1.32]
RPS6KA6 (100088568): ribosomal protein S6 kinase alpha-6-like [K04373; EC 2.7.11.1]
G6PC3 (100088723): glucose-6-phosphatase 3 isoform X1 [K01084; EC 3.1.3.9]
PDPK1 (100089083): 3-phosphoinositide-dependent protein kinase 1-like [K06276; EC 2.7.11.1]
PRKCZ (100089779): protein kinase C zeta type-like [K18952; EC 2.7.11.13]
PTPN11 (100089978): tyrosine-protein phosphatase non-receptor type 11-like [K07293; EC 3.1.3.48]
NFKBIA (100090081): NF-kappa-B inhibitor alpha-like [K04734]
AKT2 (100090267): RAC-beta serine/threonine-protein kinase isoform X2 [K04456; EC 2.7.11.1]
SOCS3 (100090302): suppressor of cytokine signaling 3-like [K04696]
SLC27A5 (100090562): bile acyl-CoA synthetase-like [K08748; EC 6.2.1.7]
100091257: protein phosphatase 1 regulatory subunit 3C-like [K07189]
SLC2A4 (100091317): solute carrier family 2, facilitated glucose transporter member 4 [K07191]
NOS3 (100091599): nitric oxide synthase 3 (endothelial cell) [K13242; EC 1.14.13.39]
GSK3B (100092089): glycogen synthase kinase-3 beta-like [K03083; EC 2.7.11.26]
PPP1CA (100092226): serine/threonine-protein phosphatase PP1-alpha catalytic subunit isoform X1 [K06269; EC 3.1.3.16]
G6PC1 (100092475): glucose-6-phosphatase [K01084; EC 3.1.3.9]
CREB3L2 (100092528): cyclic AMP-responsive element-binding protein 3-like protein 2-like [K09048]
AGT (100092976): angiotensinogen-like [K09821]
PRKAB1 (100093063): 5'-AMP-activated protein kinase subunit beta-1 [K07199]
CREB1 (100093310): cyclic AMP-responsive element-binding protein 1-like [K05870]
CREB3 (103165821): cyclic AMP-responsive element-binding protein 3 [K09048]
PPP1R3D (103166670): protein phosphatase 1 regulatory subunit 3D [K07189]
PIK3R1 (103167126): phosphatidylinositol 3-kinase regulatory subunit alpha [K02649]
PRKCE (103168168): protein kinase C epsilon type isoform X1 [K18050; EC 2.7.11.13]
OGT (103169766): UDP-N-acetylglucosamine--peptide N-acetylglucosaminyltransferase 110 kDa subunit isoform X1 [K09667; EC 2.4.1.255]
SLC27A4 (103169806): long-chain fatty acid transport protein 4 [K08745; EC 6.2.1.-]
IRS1 (103170729): insulin receptor substrate 1 [K16172]
GYS2 (107547250): glycogen [starch] synthase, liver [K00693; EC 2.4.1.11]
SLC27A3 (107547662): solute carrier family 27 member 3 [K08772; EC 6.2.1.-]
IRS2 (114805830): insulin receptor substrate 2 [K07187]
CRTC2 (114808055): CREB-regulated transcription coactivator 2 [K16333]
INS (114810063): insulin [K04526]
NR1H2 (114814595): oxysterols receptor LXR-beta isoform X1 [K08535]
PPP1R3E (114816130): LOW QUALITY PROTEIN: protein phosphatase 1 regulatory subunit 3E [K07189]
MLXIPL (114817878): carbohydrate-responsive element-binding protein isoform X1 [K09113]

Compounds on the reference map, across all species:
Pyruvate; Acetyl-CoA; D-Glucose; UDP-N-acetyl-alpha-D-glucosamine; Malonyl-CoA; D-Fructose 6-phosphate; D-Glucose 6-phosphate; D-Fructose; Fatty acid; Diacylglycerol; N-Acylsphingosine; D-Glucosamine 6-phosphate; Starch; Triacylglycerol; Nitric oxide; O-Acetylcarnitine; Long-chain acyl-CoA; Phosphatidylinositol-3,4,5-trisphosphate; alpha-D-Glucosamine 1-phosphate; (Gal)3 (GlcNAc)4 (Man)3

Related pathways:
Glycolysis / Gluconeogenesis; Fatty acid biosynthesis; Other types of O-glycan biosynthesis; Amino sugar and nucleotide sugar metabolism; mTOR signaling pathway; PI3K-Akt signaling pathway; TNF signaling pathway; Insulin signaling pathway
